DNA damage response > DNA repair polymerase activities > DNA polymerase zeta heterodimer > processivity subunit REV7
Solanum tuberosum, MapMan bin assignment (PLAZA 5.0)

Identifier: 14.2.6.2
Parent bin: DNA damage response > DNA repair polymerase activities > DNA polymerase zeta heterodimer

Genes assigned to this bin (1):
- PGSC0003DMG400014067
